# DNA damage response > nucleotide excision repair (NER) > multi-functional TFIIh complex > core module > subunit XPD

Organism: Lolium perenne
Source: MapMan bin assignment (PLAZA 5.0)

Genes assigned to this bin (3):
- V3.Lp_chr4_0G19360
- V3.Lp_chr4_0G19342
- V3.Lp_chr1_0G3370

Identifier: 14.6.3.2.1
Parent bin: DNA damage response > nucleotide excision repair (NER) > multi-functional TFIIh complex > core module
